Starch and sucrose metabolism in Lactobacillus oris PB013 T2 3
Subsystem of AGORA2 Lactobacillus oris PB013 T2 3, a genome-scale metabolic model of Lactobacillus oris PB013 T2 3, version 2.01. It holds 14 reactions and 11 genes.
Reactions are grouped by the subsystem they have in other AGORA2 strains.

- Dextrin + 5 H2O → 6 D-glucose in the cytoplasm. Maltodextrin glucosidase (dextrin) (EC 3.2.1.20), encoded by HMPREF9265_RS02695. MetaNetX MNXR94314.
- Maltose + phosphate ⇌ beta D-Glucose 1-phosphate + D-glucose in the cytoplasm. Maltose phosphorylase (EC 2.4.1.8), encoded by (HMPREF9265_RS06320 or WP_003713242.1) and HMPREF9265_RS06320. MetaNetX MNXR93724.
- phosphate + Trehalose ⇌ beta D-Glucose 1-phosphate + D-glucose in the cytoplasm. alpha,alpha-Trehalose:orthophosphate beta-D-glucosyltransferase (EC 2.4.1.64), encoded by HMPREF9265_RS06320 and (WP_003713242.1 or HMPREF9265_RS06320). MetaNetX MNXR93767.
- 2 Sucrose ⇌ 1F-beta-D-Fructosylsucrose + D-glucose in the cytoplasm. Sucrose:sucrose 1F-beta-D-fructosyltransferase, encoded by HMPREF9265_RS06205 or WP_003712356.1 or HMPREF9265_RS03955 or WP_003713104.1.
- H2O + Sucrose 6-phosphate → D-Fructose + D-Glucose 6-phosphate in the cytoplasm. beta-fructofuranosidase (EC 3.2.1.26), no gene assigned. MetaNetX MNXR82862.
- H2O + Isomaltose, Brachiose → 2 D-glucose in the cytoplasm. Isomaltose 6-alpha-D-glucanohydrolase (EC 3.2.1.10), encoded by HMPREF9265_RS02695. MetaNetX MNXR93734.
- H2O + Maltose 6-phosphate → D-Glucose 6-phosphate + D-glucose in the cytoplasm. maltose-6-phosphate hydrolase (EC 3.2.1.122), no gene assigned. MetaNetX MNXR93691.
- H2O + maltoheptaose → D-glucose + Maltohexaose in the cytoplasm. Maltodextrin glucosidase (maltoheptaose) (EC 3.2.1.1), encoded by HMPREF9265_RS02695. MetaNetX MNXR94230.
- H2O + Maltohexaose → D-glucose + maltopentaose in the cytoplasm. Maltodextrin glucosidase (maltohexaose) (EC 3.2.1.1), encoded by HMPREF9265_RS02695. MetaNetX MNXR94229.
- H2O + maltopentaose → D-glucose + Maltotetraose in the cytoplasm. Maltodextrin glucosidase (maltopentaose) (EC 3.2.1.1), encoded by HMPREF9265_RS02695. MetaNetX MNXR93798.
- H2O + Maltotetraose → D-glucose + maltotriose in the cytoplasm. Maltodextrin glucosidase (maltotetraose) (EC 3.2.1.1), encoded by HMPREF9265_RS02695. MetaNetX MNXR94228.
- H2O + maltotriose → D-glucose + Maltose in the cytoplasm. Maltodextrin Glucosidase (Maltotriose) (EC 3.2.1.20), encoded by HMPREF9265_RS02695. MetaNetX MNXR101619.
- H2O + Maltose → 2 D-glucose in the cytoplasm. Alpha-Glucosidase (EC 3.2.1.20), encoded by HMPREF9265_RS02695 or WP_003711894.1 or HMPREF9265_RS02680. KEGG R00028; MetaNetX MNXR101350.
- Acetyl-CoA + Maltose ⇌ Acetyl-maltose + CoA in the cytoplasm. maltose O-acetyltransferase (EC 2.3.1.79), encoded by WP_003712024.1 or HMPREF9265_RS01470. MetaNetX MNXR3392.